Trehalose biosynthesis I

Organism: Sesamum indicum
Source: Plant Reactome R-SIN-1119516; GO: trehalose biosynthetic process (GO:0005992)

Inferred computationally, by protein orthology, from the curated rice pathway; names of forms and residue numbers follow that pathway's proteins.

Parent pathway: Carbohydrate metabolism

Steps in order:

Step 1. alpha,alpha-trehalose-phosphate synthase (UDP-forming)
G6P + UDP-Glc → UDP + αα-T6P + H+
Takes place in: cytosol
Catalysed by: alpha,alpha-trehalose-phosphate synthase (UDP-forming), alpha,alpha-trehalose-phosphate synthase (UDP-forming) activity (EC 2.4.1.15)
Where:
  G6P = alpha-D-glucose 6-phosphate(2-)
  UDP-Glc = UDP-alpha-D-glucose(2-)
  αα-T6P = alpha,alpha-trehalose 6-phosphate
  alpha,alpha-trehalose-phosphate synthase (UDP-forming) = any of SIN_1021285, Homologues of trehalose-6-phosphate synthase (LOC_OS05G44210.1), Homologues of trehalose-6-phosphate synthase (LOC_OS09G20990.1), Homologues of trehalose-6-phosphate synthase (LOC_OS02G54820.1)
  Homologues of trehalose-6-phosphate synthase (LOC_OS05G44210.1) = any of SIN_1000178, SIN_1022515, LOC105176909, SIN_1000309, SIN_1000150
  Homologues of trehalose-6-phosphate synthase (LOC_OS09G20990.1) = any of SIN_1018121, SIN_1026682
  Homologues of trehalose-6-phosphate synthase (LOC_OS02G54820.1) = any of LOC105162869, LOC105155653
Followed by: step 2

Step 2. Trehalose-phosphatase
αα-T6P + H2O → alpha,alpha'-trehalose + Pi
Takes place in: cytosol
Catalysed by: SIN_1016667, trehalose-phosphatase activity (EC 3.1.3.12)

Genes (11): LOC105155653, LOC105162869, LOC105176909, SIN_1000150, SIN_1000178, SIN_1000309, SIN_1016667, SIN_1018121, SIN_1021285, SIN_1022515, SIN_1026682